# Two-component system - Glutamicibacter ectropisis
KEGG pathway gey02020
Organism: Glutamicibacter ectropisis (Prokaryotes > Bacteria > Actinomycetota > Glutamicibacter)
Derived from the reference map by orthology, which does not show that the pathway is active here.
Only part of this genome's gene assignments is listed here.
Class: Environmental Information Processing > Signal transduction

Interactions and regulation (reference wiring, genes placed by orthology):
* mtrB activates mtrA by phosphorylation.
* mtrA induces expression of dnaA.

Genes:
* cydB (QMQ05_09965): cytochrome bd ubiquinol oxidase subunit II [K00426; EC 7.1.1.7]
* QMQ05_07900: acetyl-CoA C-acetyltransferase [K00626; EC 2.3.1.9]
* QMQ05_09270: thiolase family protein [K00626; EC 2.3.1.9]
* QMQ05_04900: glycoside hydrolase family 68 protein [K00692; EC 2.4.1.10]
* glsA (QMQ05_14700): glutaminase [K01425; EC 3.5.1.2]
* wecB (QMQ05_07005): UDP-N-acetylglucosamine 2-epimerase (non-hydrolysing) [K01791; EC 5.1.3.14]
* glnA (QMQ05_10060): glutamine synthetase [K01915; EC 6.3.1.2]
* glnA (QMQ05_10080): glutamine synthetase [K01915; EC 6.3.1.2]
* pstS (QMQ05_00675): phosphate transport system substrate-binding protein [K02040]
* dnaA (QMQ05_00005): chromosomal replication initiator protein [K02313]
* uraH (QMQ05_16565): 5-hydroxyisourate hydrolase [K07127; EC 3.5.2.17]
* QMQ05_12625: M15 family metallopeptidase [K07260; EC 3.4.17.14]
* mtrB (QMQ05_10295): two-component system, OmpR family, sensor histidine kinase MtrB [K07654; EC 2.7.13.3]
* mtrA (QMQ05_10300): two-component system, OmpR family, response regulator MtrA [K07670]
* QMQ05_14595: histidine kinase [K07778; EC 2.7.13.3]
* QMQ05_05430: cation:dicarboxylase symporter family transporter [K11103]
